EMBL GEMs Microvirgula aerodenitrificans DSM 15089: Alternate Carbon Metabolism
Organism: Microvirgula aerodenitrificans DSM 15089
73 reactions and 52 genes.
The model file names no subsystems; reactions are grouped by the subsystem or pathway that their identifiers have in BiGG, VMH, KEGG or MetaCyc, so a group may be only a fragment of its pathway.

1. Arabinose-5-phosphate isomerase (A5PISO), EC 5.3.1.13
   D-Ribulose 5-phosphate ⇌ D-Arabinose 5-phosphate  (cytosol)
   Genes: WP_028500540.1

2. N-acetylmuramate 6-phosphate hydrolase (ACM6PH), EC 4.2.1.126
   N-acetylmuramate 6-phosphate + H2O → N-Acetyl-D-glucosamine 6-phosphate + D-Lactate  (cytosol)

3. N-acetylglucosamine-6-phosphate deacetylase (AGDC), EC 3.5.1.25
   N-Acetyl-D-glucosamine 6-phosphate + H2O → Acetate + D-Glucosamine 6-phosphate  (cytosol)

4. Alcohol dehydrogenase (glycerol) (ALCD19), EC 1.1.1.72
   D-Glyceraldehyde + H+ + NADH ⇌ Glycerol + NAD+  (cytosol)
   Genes: WP_028499449.1

5. Glycerol kinase (GLYK), EC 2.7.1.30
   ATP + Glycerol → ADP + Glycerol 3-phosphate + H+  (cytosol)
   Genes: WP_028498527.1

6. Glycerol-3-phosphate dehydrogenase (NADP) (G3PD2), EC 1.1.1.94
   Glycerol 3-phosphate + NADP+ ⇌ Dihydroxyacetone phosphate + H+ + NADPH  (cytosol)
   Genes: WP_036385098.1

7. Aldehyde dehydrogenase (phenylacetaldehyde, NAD) (ALDD19xr), EC 1.2.1.5
   H2O + NAD+ + Phenylacetaldehyde ⇌ 2 H+ + NADH + Phenylacetic acid  (cytosol)

8. Aldehyde dehydrogenase (propanal, NADP) (ALDD3y)
   H2O + NADP+ + Propanal → 2 H+ + NADPH + Propionate (n-C3:0)  (cytosol)
   Genes: WP_028497731.1

9. Acetate-CoA ligase (ADP-forming) (ACCOAL), EC 6.2.1.13
   ATP + CoA + Propionate (n-C3:0) → ADP + Phosphate + Propanoyl-CoA  (cytosol)
   Genes: WP_028498792.1 or WP_028500038.1

10. 2-methylcitrate synthase (MCITS), EC 2.3.3.5
   H2O + Oxaloacetate + Propanoyl-CoA → 2-Methylcitrate + CoA + H+  (cytosol)
   Genes: WP_028498865.1

11. 2-methylcitrate dehydratase (MCITD), EC 4.2.1.79
   2-Methylcitrate → Cis-2-Methylaconitate + H2O  (cytosol)
   Genes: WP_028498866.1

12. 2-methylisocitrate dehydratase (MICITDr), EC 4.2.1.99
   Cis-2-Methylaconitate + H2O ⇌ Methylisocitrate  (cytosol)
   Genes: WP_028499114.1 or WP_028499116.1

13. Methylisocitrate lyase (MCITL2), EC 4.1.3.30
   Methylisocitrate ⇌ Pyruvate + Succinate  (cytosol)
   Genes: WP_028498864.1

14. Propanoyl-CoA: succinate CoA-transferase (PPCSCT), EC 2.8.3.1
   Propanoyl-CoA + Succinate → Propionate (n-C3:0) + Succinyl-CoA  (cytosol)
   Genes: WP_028499955.1

15. Propionate kinase (PPAKr), EC 2.7.2.15
   ADP + Propanoyl phosphate ⇌ ATP + Propionate (n-C3:0)  (cytosol)
   Genes: WP_028499949.1

16. Phosphate acetyltransferase (PTA2), EC 2.3.1.8
   Phosphate + Propanoyl-CoA → CoA + Propanoyl phosphate  (cytosol)

17. Aldehyde dehydrogenase (butanal, NAD) (ALDD4)
   Butanal + H2O + NAD+ → Butyrate (n-C4:0) + 2 H+ + NADH  (cytosol)

18. Allantoate amidohydrolase (ALLTAMH), EC 3.5.3.9
   Allantoate + 2 H+ + 2 H2O → CO2 + 2 Ammonium + (-)-Ureidoglycolate  (cytosol)
   Genes: WP_036384704.1

19. L-fucose isomerase (ARABDI), EC 5.3.1.3
   D Arabinose ⇌ D-Ribulose  (cytosol)
   Genes: WP_036385183.1

20. Arginine deiminase (ARGDr), EC 3.5.3.6
   L-Arginine + H2O → L-Citrulline + Ammonium  (cytosol)
   Genes: WP_028497899.1

21. 3,5-cyclic-nucleotide phosphodiesterase (CDGUNPD)
   H2O + Cyclic diguanosine monophosphate → H+ + 5-Phosphoguanylyl(3->5)guanosine  (cytosol)
   Genes: WP_028497596.1 or WP_028497988.1 or WP_028498637.1 or WP_028499097.1 or WP_028499825.1 or WP_051528729.1 or WP_051528935.1 or WP_084299689.1 or WP_084299989.1 or WP_084300094.1 or WP_084300237.1

22. Cytidine hydrolase (CYTDH), EC 3.2.2.8
   Cytidine + H2O → Cytosine + D-Ribose  (cytosol)

23. Ribokinase (RBK), EC 2.7.1.15
   ATP + D-Ribose → ADP + H+ + Alpha-D-Ribose 5-phosphate  (cytosol)
   Genes: WP_028499362.1

24. Diacetylchitobiose-6-phosphate hydrolase (DC6PH)
   Diacetylchitobiose-6-phosphate + H2O → N-Acetyl-D-glucosamine + N-Acetyl-D-glucosamine 6-phosphate  (cytosol)

25. 2,4-dihydroxyhept-2-ene-1,7-dioic acid aldolase (DHEDAA), EC 4.1.2.52
   2,4-Dihydroxyhept-2-enedioate → Pyruvate + Succinic semialdehyde  (cytosol)

26. Deoxyribokinase (DRBK), EC 2.7.1.15
   ATP + Deoxyribose → 2-Deoxy-D-ribose 5-phosphate + ADP + H+  (cytosol)
   Genes: WP_028499362.1

27. Deoxyribose-phosphate aldolase (DRPA), EC 4.1.2.4
   2-Deoxy-D-ribose 5-phosphate → Acetaldehyde + Glyceraldehyde 3-phosphate  (cytosol)

28. Aldehyde dehydrogenase (acetaldehyde, NAD) (ALDD2x), EC 1.2.1.5
   Acetaldehyde + H2O + NAD+ → Acetate + 2 H+ + NADH  (cytosol)
   Genes: WP_028497731.1

29. Aldehyde dehydrogenase (acetaldehyde, NADP) (ALDD2y), EC 1.2.1.5
   Acetaldehyde + H2O + NADP+ → Acetate + 2 H+ + NADPH  (cytosol)
   Genes: WP_028497731.1

30. Phosphopentomutase 2 (deoxyribose) (PPM2), EC 5.4.2.7
   2-Deoxy-D-ribose 1-phosphate ⇌ 2-Deoxy-D-ribose 5-phosphate  (cytosol)

31. D(-)-tartrate dehydratase (DTARTD), EC 4.2.1.81
   D-tartrate → H2O + Oxaloacetate  (cytosol)
   Genes: WP_051529018.1

32. Beta-fructofuranosidase (FFSD), EC 3.2.1.26
   H2O + Sucrose 6-phosphate → D-Fructose + D-Glucose 6-phosphate  (cytosol)

33. Hexokinase (D-fructose:ATP) (HEX7), EC 2.7.1.4
   ATP + D-Fructose → ADP + D-Fructose 6-phosphate + H+  (cytosol)

34. Glycerol-2-phosphate phosphatase (G2PP), EC 3.1.3.19
   Glycerol 2-phosphate + H2O → Glycerol + Phosphate  (cytosol)
   Genes: WP_028498105.1

35. L-galactonate oxidoreductase (GALCTLO), EC 1.1.1.
   L-Galactonate + NAD+ → H+ + NADH + D-Tagaturonate  (cytosol)

36. Glucuronate isomerase (D-galacturonate) (GUI2), EC 5.3.1.12
   D-Galacturonate ⇌ D-Tagaturonate  (cytosol)

37. Galactokinase (GALKr), EC 2.7.1.6
   ATP + D-Galactose ⇌ ADP + Alpha-D-Galactose 1-phosphate + H+  (cytosol)

38. UDPglucose--hexose-1-phosphate uridylyltransferase (UGLT), EC 2.7.7.12
   Alpha-D-Galactose 1-phosphate + UDPglucose ⇌ D-Glucose 1-phosphate + UDPgalactose  (cytosol)

39. Maltodextrin phosphorylase (maltohexaose) (MLTP2), EC 2.4.1.1
   Maltohexaose + Phosphate ⇌ D-Glucose 1-phosphate + Maltopentaose  (cytosol)

40. Amylomaltase (maltopentaose) (AMALT3), EC 2.4.1.25
   Maltose + Maltopentaose → D-Glucose + Maltohexaose  (cytosol)

41. UDPglucose 4-epimerase (UDPG4E), EC 5.1.3.2
   UDPglucose ⇌ UDPgalactose  (cytosol)
   Genes: WP_028500226.1 or WP_036386815.1

42. Glucuronate isomerase (D-glucuronate) (GUI1), EC 5.3.1.12
   D-Glucuronate ⇌ D-Fructuronate  (cytosol)

43. Mannonate oxidoreductase (MANAO), EC 1.1.1.57
   D-Mannonate + NAD+ ⇌ D-Fructuronate + H+ + NADH  (cytosol)

44. Hexokinase (D-mannose:ATP) (HEX4), EC 2.7.1.7
   ATP + D-Mannose → ADP + H+ + D-Mannose 6-phosphate  (cytosol)

45. Phosphomannomutase (PMANM), EC 5.4.2.8
   D-Mannose 1-phosphate ⇌ D-Mannose 6-phosphate  (cytosol)
   Genes: WP_028499695.1

46. Hydroxypyruvate isomerase (HPYRI), EC 5.3.1.22
   Hydroxypyruvate ⇌ 2-Hydroxy-3-oxopropanoate  (cytosol)
   Genes: WP_028499985.1

47. Tartronate semialdehyde reductase (TRSARr), EC 1.1.1.60
   2-Hydroxy-3-oxopropanoate + H+ + NADH ⇌ (R)-Glycerate + NAD+  (cytosol)
   Genes: WP_028499943.1 or WP_028499986.1

48. Hydroxypyruvate reductase (NADH) (HPYRRx), EC 1.1.1.81
   H+ + Hydroxypyruvate + NADH → (R)-Glycerate + NAD+  (cytosol)
   Genes: WP_028500186.1

49. Acetyl-CoA:hexanoate-CoA transferase (HXCT), EC 2.8.3.8
   Acetyl-CoA + Hexanoate (n-C6:0) → Acetate + Hexanoyl-CoA (n-C6:0CoA)  (cytosol)

50. Ketoinositol reductase (INOSR)
   Myo-Inositol + NADP+ ⇌ H+ + NADPH + 2-Inosose  (cytosol)

51. B-galactosidase (LACZpp), EC 3.2.1.23
   H2O + Lactose → D-Galactose + D-Glucose  (periplasm)

52. Lactaldehyde dehydrogenase (LCADi), EC 1.2.1.22
   H2O + L-Lactaldehyde + NAD+ → 2 H+ + L-Lactate + NADH  (cytosol)
   Genes: WP_028497731.1 or WP_028499449.1

53. Lacaldehyde reductase (S-propane-1,2-diol forming) (LCARS), EC 1.1.1.77
   H+ + L-Lactaldehyde + NADH ⇌ (S)-Propane-1,2-diol + NAD+  (cytosol)

54. Malate decarboxylating oxidoreductase (decarboxylating) (MALDDH), EC 1.1.1.83
   D-Malate + NAD+ → CO2 + NADH + Pyruvate  (cytosol)

55. D-mannonate hydrolyase (MNNH), EC 4.2.1.8
   D-Mannonate → 2-Dehydro-3-deoxy-D-gluconate + H2O  (cytosol)

56. 2-dehydro-3-deoxygluconokinase (DDGLK), EC 2.7.1.45
   2-Dehydro-3-deoxy-D-gluconate + ATP → 2-Dehydro-3-deoxy-D-gluconate 6-phosphate + ADP + H+  (cytosol)

57. 2-Oxobutanoate formate lyase (OBTFL), EC 2.3.1.54
   2-Oxobutanoate + CoA → Formate + Propanoyl-CoA  (cytosol)
   Genes: WP_036386454.1 or (WP_036386454.1 and WP_051528977.1)

58. Formyl-CoA Transferase (FORCT), EC 2.8.3.16
   Formyl-CoA + Oxalate ⇌ Formate + Oxalyl-CoA  (cytosol)
   Genes: WP_028499554.1

59. Oxalyl-CoA decarboxylase (OXCDC), EC 4.1.1.8
   H+ + Oxalyl-CoA → CO2 + Formyl-CoA  (cytosol)

60. 2-oxopent-4-enoate hydratase (OP4ENH), EC 4.2.1.80
   H2O + 2-Oxopent-4-enoate → 4-Hydroxy-2-oxopentanoate  (cytosol)
   Genes: WP_028498399.1

61. 4-hydroxy-2-oxopentanoate aldolase (HOPNTAL), EC 4.1.3.39
   4-Hydroxy-2-oxopentanoate → Acetaldehyde + Pyruvate  (cytosol)

62. Phosphoglycolate phosphatase (PGLYCP), EC 3.1.3.18
   2-Phosphoglycolate + H2O → Glycolate + Phosphate  (cytosol)
   Genes: WP_028500132.1 or WP_051528839.1

63. Glycolate oxidase (GLYCTO2)
   Glycolate + Ubiquinone-8 → Glyoxylate + Ubiquinol-8  (cytosol)
   Genes: (WP_028499799.1 and WP_028499800.1) or (WP_028499799.1 and WP_028499800.1 and WP_028499801.1)

64. Glycine transaminase (GLYTA), EC 2.6.1.44
   L-Glutamate + Glyoxylate → 2-Oxoglutarate + Glycine  (cytosol)
   Genes: WP_036386566.1

65. Taurine dioxygenase (TAUDO), EC 1.14.11.17
   2-Oxoglutarate + O2 + Taurine → Aminoacetaldehyde + CO2 + H+ + Sulfite + Succinate  (cytosol)
   Genes: WP_028498469.1

66. Glycolate oxidase (GLYCTO3)
   Glycolate + Menaquinone 8 → Glyoxylate + Menaquinol 8  (cytosol)
   Genes: (WP_028499799.1 and WP_028499800.1) or (WP_028499799.1 and WP_028499800.1 and WP_028499801.1)

67. Glycolate oxidase (GLYCTO4)
   2-Demethylmenaquinone 8 + Glycolate → 2-Demethylmenaquinol 8 + Glyoxylate  (cytosol)
   Genes: (WP_028499799.1 and WP_028499800.1) or (WP_028499799.1 and WP_028499800.1 and WP_028499801.1)

68. Trehalose-phosphatase (TRE6PP), EC 3.1.3.12
   H2O + Alpha,alpha'-Trehalose 6-phosphate → Phosphate + Trehalose  (cytosol)
   Genes: WP_028499949.1

69. Maltose trehalose isomerase (MTI), EC 5.4.99.16
   Trehalose ⇌ Maltose  (cytosol)

70. Gamma-glutamyl-gamma aminobutyric acid dehydrogenase (GGGABADr), EC 1.2.1.-
   Gamma-glutamyl-gamma-butyraldehyde + H2O + NADP+ ⇌ Gamma-glutamyl-gamma aminobutyric acid + 2 H+ + NADPH  (cytosol)

71. Gamma-glutamyl-gamma-aminobutyric acid hydrolase (GGGABAH), EC 3.5.1.94
   Gamma-glutamyl-gamma aminobutyric acid + H2O → 4-Aminobutanoate + L-Glutamate  (cytosol)
   Genes: WP_028498440.1

72. Gamma glutamyl putrescine synthase (GGPTRCS), EC 6.3.1.11
   ATP + L-Glutamate + Putrescine → ADP + Gamma-glutamyl-putrescine + H+ + Phosphate  (cytosol)
   Genes: WP_028498439.1

73. Gamma glutamyl putrescine oxidase (GGPTRCO)
   Gamma-glutamyl-putrescine + H2O + O2 → Gamma-glutamyl-gamma-butyraldehyde + Hydrogen peroxide + Ammonium  (cytosol)
   Genes: WP_036385866.1